Pathway: RNA degradation - Pyxidicoccus parkwayensis
KEGG pathway ppak03018
Organism: Pyxidicoccus parkwayensis (Prokaryotes > Bacteria > Myxococcota > Pyxidicoccus)
Derived from the reference map by orthology, which does not show that the pathway is active here.
Only part of this genome's gene assignments is listed here.
Class: Genetic Information Processing > Folding, sorting and degradation

Genes
  ppk1 (JY651_40415): polyphosphate kinase [K00937; EC 2.7.4.1]
  pnp (JY651_28195): polyribonucleotide nucleotidyltransferase [K00962; EC 2.7.7.8]
  pcnB (JY651_24765): poly(A) polymerase [K00970; EC 2.7.7.19]
  eno (JY651_09945): enolase 1/2/3 [K01689; EC 4.2.1.11]
  rho (JY651_03230): transcription termination factor Rho [K03628]
  rho (JY651_25095): transcription termination factor Rho [K03628]
  groL (JY651_07170): chaperonin GroEL [K04077; EC 5.6.1.7]
  groL (JY651_09830): chaperonin GroEL [K04077; EC 5.6.1.7]
  JY651_12545: DEAD/DEAH box helicase [K11927; EC 5.6.2.7]
  ppk2 (JY651_10160): polyphosphate kinase [K22468; EC 2.7.4.34]
